MapMan bin: Amino acid metabolism > biosynthesis > glutamate family > histidine
Species: Solanum lycopersicum
Database: MapMan bin assignment (PLAZA 5.0)
Identifier: 4.1.1.2
Parent bin: Amino acid metabolism > biosynthesis > glutamate family
Child terms with annotated genes: Amino acid metabolism > biosynthesis > glutamate family > histidine > ribose-phosphate diphosphokinase (3); Amino acid metabolism > biosynthesis > glutamate family > histidine > ATP phosphoribosyl transferase (1); Amino acid metabolism > biosynthesis > glutamate family > histidine > bifunctional phosphoribosyl-ATP diphosphatase and phosphoribosyl-AMP cyclohydrolase (1); Amino acid metabolism > biosynthesis > glutamate family > histidine > phosphoribosyl-formimino-AICAR-phosphate isomerase (1); Amino acid metabolism > biosynthesis > glutamate family > histidine > imidazoleglycerol-phosphate synthase (1); Amino acid metabolism > biosynthesis > glutamate family > histidine > imidazoleglycerol-phosphate dehydratase (1); Amino acid metabolism > biosynthesis > glutamate family > histidine > histidinol-phosphate aminotransferase (1); Amino acid metabolism > biosynthesis > glutamate family > histidine > histidinol-phosphate phosphatase (1); Amino acid metabolism > biosynthesis > glutamate family > histidine > histidinol dehydrogenase (1)

Amino acid metabolism > biosynthesis > glutamate family > histidine > ribose-phosphate diphosphokinase (3):
- LOC101247538 (ribose-phosphate pyrophosphokinase 4-like)
- LOC101252123 (ribose-phosphate pyrophosphokinase 4)
- Solyc04g039620.2

Amino acid metabolism > biosynthesis > glutamate family > histidine > ATP phosphoribosyl transferase (1):
LOC101245890

Amino acid metabolism > biosynthesis > glutamate family > histidine > bifunctional phosphoribosyl-ATP diphosphatase and phosphoribosyl-AMP cyclohydrolase (1):
LOC101244621

Amino acid metabolism > biosynthesis > glutamate family > histidine > phosphoribosyl-formimino-AICAR-phosphate isomerase (1):
LOC101250407

Amino acid metabolism > biosynthesis > glutamate family > histidine > imidazoleglycerol-phosphate synthase (1):
LOC101268295

Amino acid metabolism > biosynthesis > glutamate family > histidine > imidazoleglycerol-phosphate dehydratase (1):
- LOC101253226 (imidazoleglycerol-phosphate dehydratase 1, chloroplastic)

Amino acid metabolism > biosynthesis > glutamate family > histidine > histidinol-phosphate aminotransferase (1):
LOC101260925

Amino acid metabolism > biosynthesis > glutamate family > histidine > histidinol-phosphate phosphatase (1):
LOC101254644

Amino acid metabolism > biosynthesis > glutamate family > histidine > histidinol dehydrogenase (1):
- LOC101243855 (histidinol dehydrogenase)
